EMBL GEMs Oceanicaulis alexandrii DSM 11625: Methylglyoxal Metabolism
Organism: Oceanicaulis alexandrii DSM 11625
4 reactions and 3 genes.
The model file names no subsystems; reactions are grouped by the subsystem or pathway that their identifiers have in BiGG, VMH, KEGG or MetaCyc, so a group may be only a fragment of its pathway.

- Dihydroxyacetone phosphate → Methylglyoxal + Phosphate in the cytosol. Methylglyoxal synthase (EC 4.2.3.3), spontaneous (no gene).
- H+ + Methylglyoxal + NADPH → Acetol + NADP+ in the cytosol. Aldose reductase (methylglyoxal) (EC 1.1.1.-), encoded by WP_040705842.1.
- Reduced glutathione + Methylglyoxal → (R)-S-Lactoylglutathione in the cytosol. Lactoylglutathione lyase (EC 4.4.1.5), encoded by WP_022700934.1.
- H2O + (R)-S-Lactoylglutathione → Reduced glutathione + H+ + D-Lactate in the cytosol. Hydroxyacylglutathione hydrolase (EC 3.1.2.6), encoded by WP_022701256.1.